Lipoprotein biosynthesis (N-acyl transfer) in Capnocytophaga felis

Class: Protein modification. Proteins placed by automatic annotation (unreviewed entries).

Member: apolipoprotein N-acyltransferase (EC 2.3.1.269). Genes: lnt (RCZ01_20850, A0A5M4BB21)
  N-terminal S-1,2-diacyl-sn-glyceryl-L-cysteinyl-[lipoprotein] + a glycerophospholipid = N-acyl-S-1,2-diacyl-sn-glyceryl-L-cysteinyl-[lipoprotein] + a 2-acyl-sn-glycero-3-phospholipid + H(+) [RHEA:48228]
